Regulon: Glyma.10G053500 targets
Species: Glycine max
Database: PlantRegMap
Method: promoter scan with the factor's binding motif, no further support

Genes with the motif in their promoter (1154):
Glyma.08G096200, Glyma.11G117800, Glyma.04G147800, Glyma.03G132100, Glyma.19G250900, Glyma.01G055900, Glyma.02G076200, Glyma.11G220600, Glyma.09G152900, Glyma.02G109400, Glyma.08G356600, Glyma.03G131000, Glyma.13G122900, Glyma.08G101900, Glyma.13G096700, Glyma.16G008800, Glyma.12G209200, Glyma.15G211600, Glyma.12G051000, Glyma.16G007900, Glyma.12G067600, Glyma.09G135000, Glyma.20G048500, Glyma.06G128700, Glyma.14G186200,
Glyma.10G039300, Glyma.02G280300, Glyma.09G175800, Glyma.20G056400, Glyma.05G154500, Glyma.18G278800, Glyma.05G225900, Glyma.10G192000, Glyma.09G018300, Glyma.17G176500, Glyma.20G089100, Glyma.13G336400, Glyma.03G138000, Glyma.19G026700, Glyma.18G014000, Glyma.10G062100, Glyma.16G129200, Glyma.01G142100, Glyma.20G035700, Glyma.05G216100, Glyma.13G177300, Glyma.01G092900, Glyma.05G231900, Glyma.06G122200, Glyma.10G195200,
Glyma.14G124100, Glyma.11G040000, Glyma.17G038100, Glyma.15G130300, Glyma.10G054600, Glyma.17G094800, Glyma.11G018700, Glyma.19G181400, Glyma.13G309400, Glyma.05G242500, Glyma.18G027200, Glyma.09G153000, Glyma.13G355800, Glyma.19G046000, Glyma.10G085000, Glyma.19G166700, Glyma.18G168000, Glyma.06G177100, Glyma.02G232200, Glyma.11G213900, Glyma.04G195100, Glyma.14G068200, Glyma.12G104000, Glyma.12G222700, Glyma.12G197100,
Glyma.04G200800, Glyma.17G017700, Glyma.17G108100, Glyma.01G097300, Glyma.10G173500, Glyma.17G261300, Glyma.06G275200, Glyma.06G209600, Glyma.05G027300, Glyma.07G193600, Glyma.10G085800, Glyma.09G182400, Glyma.08G328500, Glyma.01G181300, Glyma.18G215200, Glyma.03G033400, Glyma.14G087600, Glyma.06G196300, Glyma.20G036100, Glyma.11G099400, Glyma.15G145900, Glyma.06G222200, Glyma.04G247200, Glyma.06G201400, Glyma.16G088000,
Glyma.12G083700, Glyma.02G173700, Glyma.03G028800, Glyma.08G149900, Glyma.01G088300, Glyma.06G297100, Glyma.05G225400, Glyma.02G193700, Glyma.05G066200, Glyma.13G232200, Glyma.19G015400, Glyma.07G003300, Glyma.13G008400, Glyma.06G296400, Glyma.08G140400, Glyma.07G232900, Glyma.19G253600, Glyma.08G248100, Glyma.02G160400, Glyma.18G020700, Glyma.17G121000, Glyma.15G067000, Glyma.20G156000, Glyma.20G140900, Glyma.19G103700,
Glyma.03G104600, Glyma.09G224700, Glyma.17G077400, Glyma.18G210300, Glyma.18G020300, Glyma.02G097300, Glyma.03G001000, Glyma.03G214300, Glyma.19G211900, Glyma.14G052400, Glyma.11G166900, Glyma.02G273400, Glyma.20G124700, Glyma.19G240700, Glyma.10G131500, Glyma.20G116700, Glyma.05G052600, Glyma.06G052700, Glyma.01G185700, Glyma.03G216800, Glyma.15G124400, Glyma.17G033600, Glyma.20G016600, Glyma.14G063500, Glyma.07G272000,
Glyma.15G271100, Glyma.15G080500, Glyma.13G361100, Glyma.11G247400, Glyma.02G246500, Glyma.11G240500, Glyma.20G043400, Glyma.03G033300, Glyma.06G032900, Glyma.06G045000, Glyma.13G274600, Glyma.06G092400, Glyma.07G054900, Glyma.15G108200, Glyma.11G090000, Glyma.10G279900, Glyma.11G101400, Glyma.08G016700, Glyma.08G345300, Glyma.06G193100, Glyma.04G152400, Glyma.11G224000, Glyma.17G190900, Glyma.20G181300, Glyma.07G033900,
Glyma.18G094400, Glyma.12G108000, Glyma.16G050600, Glyma.01G028800, Glyma.16G174700, Glyma.04G088900, Glyma.08G294700, Glyma.07G071400, Glyma.04G028600, Glyma.18G162300, Glyma.11G043400, Glyma.15G143400, Glyma.12G079200, Glyma.01G128000, Glyma.02G006800, Glyma.12G107900, Glyma.18G267000, Glyma.11G006400, Glyma.05G242700, Glyma.01G097200, Glyma.01G148600, Glyma.09G078700, Glyma.08G339900, Glyma.02G233800, Glyma.11G020600,
Glyma.20G200300, Glyma.07G028300, Glyma.04G125200, Glyma.12G175900, Glyma.01G024800, Glyma.06G219500, Glyma.07G121100, Glyma.19G156700, Glyma.19G263000, Glyma.16G196300, Glyma.01G142500, Glyma.04G023800, Glyma.06G283300, Glyma.05G089000, Glyma.17G231100, Glyma.01G161500, Glyma.01G002900, Glyma.17G001700, Glyma.15G172100, Glyma.17G253100, Glyma.10G123000, Glyma.07G110200, Glyma.19G008700, Glyma.04G080600, Glyma.04G025500,
Glyma.01G132100, Glyma.04G152600, Glyma.09G024400, Glyma.16G213200, Glyma.20G035800, Glyma.03G212800, Glyma.02G054400, Glyma.02G113700, Glyma.05G018200, Glyma.18G134000, Glyma.06G163400, Glyma.15G185100, Glyma.09G115300, Glyma.03G088400, Glyma.10G249800, Glyma.13G116400, Glyma.15G059700, Glyma.16G164500, Glyma.12G202600, Glyma.09G054100, Glyma.05G232200, Glyma.10G015200, Glyma.17G221400, Glyma.08G190300, Glyma.02G093500,
Glyma.10G071800, Glyma.13G301400, Glyma.20G012800, Glyma.15G116900, Glyma.19G012000, Glyma.11G050200, Glyma.07G109200, Glyma.02G100800, Glyma.09G028700, Glyma.09G251500, Glyma.10G161600, Glyma.04G094000, Glyma.11G244500, Glyma.20G016400, Glyma.18G110800, Glyma.11G172000, Glyma.08G359600, Glyma.08G044800, Glyma.02G198400, Glyma.13G305700, Glyma.16G156500, Glyma.13G372200, Glyma.20G093300, Glyma.17G087900, Glyma.09G034400,
Glyma.16G124400, Glyma.19G185700, Glyma.14G198100, Glyma.05G060100, Glyma.01G192100, Glyma.08G214900, Glyma.09G247500, Glyma.16G113700, Glyma.02G072400, Glyma.16G003400, Glyma.15G163300, Glyma.20G170400, Glyma.07G110300, Glyma.08G230300, Glyma.08G087400, Glyma.17G160300, Glyma.02G204100, Glyma.16G044200, Glyma.13G027800, Glyma.13G119700, Glyma.18G042900, Glyma.07G076700, Glyma.15G215300, Glyma.08G020100, Glyma.09G216700,
Glyma.09G064900, Glyma.15G096900, Glyma.09G266400, Glyma.10G008800, Glyma.13G188100, Glyma.03G009800, Glyma.09G270000, Glyma.18G042200, Glyma.18G295100, Glyma.02G290100, Glyma.18G066200, Glyma.15G151800, Glyma.20G128800, Glyma.02G157200, Glyma.15G041900, Glyma.07G025800, Glyma.13G340900, Glyma.20G177800, Glyma.12G101600, Glyma.08G228700, Glyma.05G091300, Glyma.08G333800, Glyma.17G055300, Glyma.08G117200, Glyma.11G144100,
Glyma.03G173500, Glyma.19G240600, Glyma.08G224000, Glyma.16G046500, Glyma.05G205500, Glyma.02G179700, Glyma.10G009000, Glyma.08G115500, Glyma.18G130400, Glyma.06G320000, Glyma.14G221600, Glyma.03G148500, Glyma.04G099400, Glyma.14G085100, Glyma.08G340000, Glyma.16G138000, Glyma.17G029000, Glyma.06G113700, Glyma.14G193300, Glyma.15G137200, Glyma.01G054300, Glyma.11G105100, Glyma.06G194400, Glyma.08G066400, Glyma.20G249800,
Glyma.12G062700, Glyma.01G163200, Glyma.10G203900, Glyma.03G154300, Glyma.10G189100, Glyma.04G147500, Glyma.09G078300, Glyma.12G205300, Glyma.07G053900, Glyma.19G217200, Glyma.05G062200, Glyma.01G121700, Glyma.14G069600, Glyma.10G107200, Glyma.15G219300, Glyma.18G113400, Glyma.18G072700, Glyma.12G123100, Glyma.02G170500, Glyma.17G130700, Glyma.01G131500, Glyma.02G032200, Glyma.14G029900, Glyma.08G087600, Glyma.11G044600,
Glyma.10G195600, Glyma.13G175400, Glyma.03G141400, Glyma.16G006000, Glyma.10G083800, Glyma.04G031400, Glyma.02G074100, Glyma.09G192500, Glyma.09G175200, Glyma.10G199800, Glyma.13G004100, Glyma.13G047300, Glyma.11G116700, Glyma.19G142300, Glyma.05G044700, Glyma.05G013000, Glyma.01G111600, Glyma.12G117400, Glyma.08G222200, Glyma.09G208600, Glyma.09G196800, Glyma.01G060700, Glyma.17G255100, Glyma.13G003600, Glyma.16G136100,
Glyma.08G211100, Glyma.18G193300, Glyma.05G160900, Glyma.05G208400, Glyma.07G273000, Glyma.03G199400, Glyma.19G031200, Glyma.07G160200, Glyma.07G161300, Glyma.05G036600, Glyma.09G055600, Glyma.12G160400, Glyma.08G118700, Glyma.18G185400, Glyma.08G365800, Glyma.17G086300, Glyma.08G208400, Glyma.18G289200, Glyma.04G050800, Glyma.07G271900, Glyma.15G186200, Glyma.15G240500, Glyma.02G285000, Glyma.14G018100, Glyma.18G201900,
Glyma.13G062100, Glyma.07G142500, Glyma.08G091200, Glyma.17G029100, Glyma.18G141500, Glyma.10G023300, Glyma.08G001200, Glyma.10G149500, Glyma.13G166500, Glyma.07G012600, Glyma.04G101300, Glyma.04G018200, Glyma.12G063500, Glyma.12G199700, Glyma.18G242000, Glyma.07G018100, Glyma.05G196700, Glyma.11G015000, Glyma.07G128100, Glyma.17G035600, Glyma.06G221600, Glyma.13G303800, Glyma.03G226700, Glyma.14G147000, Glyma.U020700,
Glyma.19G011700, Glyma.10G086100, Glyma.06G175600, Glyma.09G180900, Glyma.18G220600, Glyma.03G190500, Glyma.02G259800, Glyma.10G203600, Glyma.09G064300, Glyma.11G075600, Glyma.18G162600, Glyma.13G293200, Glyma.05G032000, Glyma.15G210300, Glyma.04G000400, Glyma.08G077100, Glyma.01G241800, Glyma.05G103300, Glyma.14G033700, Glyma.12G226100, Glyma.03G156200, Glyma.18G065600, Glyma.08G049700, Glyma.05G152100, Glyma.05G025200,
Glyma.08G100100, Glyma.15G270700, Glyma.13G140900, Glyma.16G199300, Glyma.18G090300, Glyma.02G129600, Glyma.03G021500, Glyma.10G069100, Glyma.18G117500, Glyma.18G086400, Glyma.13G301500, Glyma.13G099400, Glyma.02G055500, Glyma.09G089500, Glyma.16G045100, Glyma.12G223900, Glyma.10G154000, Glyma.09G020500, Glyma.16G105500, Glyma.19G114100, Glyma.12G136700, Glyma.12G128600, Glyma.09G152100, Glyma.16G038700, Glyma.13G128600,
Glyma.06G316800, Glyma.08G136000, Glyma.10G233300, Glyma.10G106500, Glyma.18G182100, Glyma.08G060600, Glyma.19G174300, Glyma.08G286000, Glyma.10G040100, Glyma.20G059000, Glyma.02G229700, Glyma.17G001600, Glyma.15G251100, Glyma.02G088100, Glyma.11G128800, Glyma.08G183800, Glyma.01G175500, Glyma.11G206300, Glyma.06G217200, Glyma.06G222100, Glyma.05G013800, Glyma.20G176900, Glyma.12G223000, Glyma.02G137000, Glyma.10G111100,
Glyma.10G076100, Glyma.16G120300, Glyma.04G226300, Glyma.08G010700, Glyma.14G189000, Glyma.01G141700, Glyma.15G031100, Glyma.18G188200, Glyma.17G024400, Glyma.11G004300, Glyma.08G258300, Glyma.15G109200, Glyma.06G238700, Glyma.08G032500, Glyma.13G220400, Glyma.05G042400, Glyma.08G231200, Glyma.01G122000, Glyma.16G096000, Glyma.09G119800, Glyma.02G093100, Glyma.13G082600, Glyma.07G159800, Glyma.01G157800, Glyma.04G246600,
Glyma.02G296600, Glyma.14G075400, Glyma.16G152600, Glyma.19G103300, Glyma.11G014700, Glyma.02G270500, Glyma.18G041300, Glyma.10G242600, Glyma.15G113100, Glyma.14G062800, Glyma.03G006800, Glyma.15G004400, Glyma.12G148100, Glyma.13G173500, Glyma.08G010600, Glyma.04G207900, Glyma.13G081400, Glyma.01G198700, Glyma.11G155000, Glyma.13G177400, Glyma.14G164600, Glyma.07G274300, Glyma.13G319000, Glyma.08G049800, Glyma.03G179300,
Glyma.10G268900, Glyma.06G124800, Glyma.17G083800, Glyma.15G101800, Glyma.15G108400, Glyma.06G208000, Glyma.08G337400, Glyma.07G273100, Glyma.02G229000, Glyma.05G016600, Glyma.17G210800, Glyma.02G307900, Glyma.12G053300, Glyma.07G121000, Glyma.09G043700, Glyma.10G213700, Glyma.09G275600, Glyma.07G051300, Glyma.03G123900, Glyma.19G189400, Glyma.08G028100, Glyma.08G320400, Glyma.20G001900, Glyma.02G303700, Glyma.06G000200,
Glyma.18G283200, Glyma.01G217100, Glyma.18G036700, Glyma.20G235800, Glyma.15G031900, Glyma.18G270800, Glyma.13G233900, Glyma.02G027500, Glyma.11G187900, Glyma.18G247500, Glyma.15G174000, Glyma.17G223000, Glyma.01G151300, Glyma.06G145900, Glyma.20G207600, Glyma.15G120300, Glyma.06G028900, Glyma.11G112700, Glyma.19G124900, Glyma.06G016300, Glyma.06G043200, Glyma.13G102300, Glyma.09G230000, Glyma.17G052800, Glyma.16G022600,
Glyma.17G022400, Glyma.20G086000, Glyma.07G161900, Glyma.04G197800, Glyma.07G181300, Glyma.15G272900, Glyma.16G119800, Glyma.18G184200, Glyma.02G134900, Glyma.14G148500, Glyma.07G033700, Glyma.10G160700, Glyma.15G101000, Glyma.20G003600, Glyma.06G165600, Glyma.06G310500, Glyma.01G054600, Glyma.13G126300, Glyma.03G113500, Glyma.17G197200, Glyma.15G146000, Glyma.15G079000, Glyma.02G146100, Glyma.16G084000, Glyma.06G232100,
Glyma.10G014500, Glyma.17G165400, Glyma.10G025000, Glyma.13G049800, Glyma.08G248000, Glyma.19G149800, Glyma.13G319900, Glyma.12G174400, Glyma.15G021300, Glyma.18G090600, Glyma.07G199200, Glyma.03G046800, Glyma.19G087000, Glyma.02G163800, Glyma.12G028400, Glyma.18G012900, Glyma.10G280600, Glyma.11G231500, Glyma.03G021000, Glyma.08G271700, Glyma.07G124000, Glyma.05G144800, Glyma.13G328100, Glyma.01G030400, Glyma.01G003700,
Glyma.01G224200, Glyma.19G007100, Glyma.10G169500, Glyma.03G188100, Glyma.02G057100, Glyma.07G088100, Glyma.03G052600, Glyma.07G136400, Glyma.01G204600, Glyma.17G002200, Glyma.04G108700, Glyma.13G206100, Glyma.04G181100, Glyma.11G050100, Glyma.10G294200, Glyma.13G168200, Glyma.16G015100, Glyma.08G104600, Glyma.02G200200, Glyma.10G048500, Glyma.01G226900, Glyma.19G046200, Glyma.19G175000, Glyma.08G214500, Glyma.16G167200,
Glyma.13G351900, Glyma.13G318400, Glyma.12G054100, Glyma.10G211200, Glyma.17G240600, Glyma.02G274300, Glyma.03G015900, Glyma.04G037100, Glyma.08G106900, Glyma.17G002600, Glyma.14G092700, Glyma.08G222800, Glyma.19G188800, Glyma.07G164300, Glyma.08G179700, Glyma.03G118600, Glyma.18G074700, Glyma.17G188500, Glyma.02G088400, Glyma.10G203000, Glyma.08G266300, Glyma.10G198100, Glyma.08G270000, Glyma.01G221300, Glyma.15G210600,
Glyma.13G177600, Glyma.12G095900, Glyma.14G111300, Glyma.02G187200, Glyma.19G106200, Glyma.08G116700, Glyma.11G137700, Glyma.04G058200, Glyma.06G072500, Glyma.06G143200, Glyma.20G216000, Glyma.17G084700, Glyma.13G058200, Glyma.14G199500, Glyma.08G253100, Glyma.03G231200, Glyma.06G082800, Glyma.13G142200, Glyma.16G045400, Glyma.19G008800, Glyma.01G024400, Glyma.11G031600, Glyma.16G025300, Glyma.08G330300, Glyma.09G156300,
Glyma.11G022400, Glyma.07G195700, Glyma.10G036500, Glyma.13G172200, Glyma.06G130600, Glyma.06G260400, Glyma.04G094600, Glyma.02G052100, Glyma.20G162600, Glyma.17G080900, Glyma.10G000700, Glyma.08G124200, Glyma.16G158100, Glyma.05G246200, Glyma.20G057800, Glyma.04G120000, Glyma.08G210600, Glyma.03G225200, Glyma.15G036500, Glyma.15G033500, Glyma.06G060700, Glyma.07G271400, Glyma.06G325400, Glyma.03G231500, Glyma.17G161300,
Glyma.01G215700, Glyma.05G139400, Glyma.13G047700, Glyma.12G116300, Glyma.01G188500, Glyma.08G202800, Glyma.13G004600, Glyma.15G108300, Glyma.19G259500, Glyma.13G197300, Glyma.04G186400, Glyma.09G053700, Glyma.06G031700, Glyma.17G190700, Glyma.12G166000, Glyma.11G089800, Glyma.14G157700, Glyma.05G123400, Glyma.01G045500, Glyma.02G271100, Glyma.10G169600, Glyma.18G080800, Glyma.U027500, Glyma.17G090600, Glyma.09G258900,
Glyma.16G099100, Glyma.09G144200, Glyma.02G111100, Glyma.02G153600, Glyma.08G282000, Glyma.02G149400, Glyma.09G161900, Glyma.18G219300, Glyma.17G233700, Glyma.11G011600, Glyma.14G116800, Glyma.14G167300, Glyma.14G207000, Glyma.12G061400, Glyma.05G150500, Glyma.20G208100, Glyma.17G147000, Glyma.04G137800, Glyma.05G162100, Glyma.16G180300, Glyma.05G229900, Glyma.20G005900, Glyma.06G004400, Glyma.13G241900, Glyma.09G190500,
Glyma.13G083100, Glyma.05G029800, Glyma.01G047000, Glyma.10G151800, Glyma.10G138200, Glyma.14G193400, Glyma.04G039000, Glyma.10G187900, Glyma.08G004300, Glyma.19G149000, Glyma.08G126000, Glyma.19G153400, Glyma.07G045400, Glyma.15G074900, Glyma.14G178600, Glyma.13G078800, Glyma.07G158200, Glyma.01G054500, Glyma.12G053000, Glyma.20G146900, Glyma.09G127200, Glyma.17G181500, Glyma.05G040400, Glyma.09G164900, Glyma.01G043100,
Glyma.13G130700, Glyma.18G106600, Glyma.10G047800, Glyma.02G113300, Glyma.01G220600, Glyma.16G174100, Glyma.01G191800, Glyma.06G238500, Glyma.11G066400, Glyma.02G218900, Glyma.11G068300, Glyma.06G169600, Glyma.11G071700, Glyma.16G200800, Glyma.08G354100, Glyma.08G226000, Glyma.06G008700, Glyma.18G157500, Glyma.11G053000, Glyma.10G233600, Glyma.06G185100, Glyma.16G218300, Glyma.12G044600, Glyma.07G215100, Glyma.04G095600,
Glyma.10G204300, Glyma.14G156800, Glyma.19G228800, Glyma.02G291200, Glyma.17G226500, Glyma.05G089400, Glyma.11G157000, Glyma.08G266700, Glyma.15G026800, Glyma.02G285800, Glyma.06G144400, Glyma.04G019300, Glyma.16G082800, Glyma.02G172200, Glyma.06G260700, Glyma.10G138100, Glyma.19G148100, Glyma.12G166300, Glyma.11G106800, Glyma.17G203700, Glyma.12G142400, Glyma.06G172800, Glyma.19G096800, Glyma.13G296400, Glyma.15G085900,
Glyma.08G304800, Glyma.01G087800, Glyma.08G241400, Glyma.13G123200, Glyma.18G203900, Glyma.14G057000, Glyma.06G045600, Glyma.01G020500, Glyma.04G016500, Glyma.08G195400, Glyma.17G078600, Glyma.04G047400, Glyma.19G190500, Glyma.12G163200, Glyma.07G086500, Glyma.05G090700, Glyma.02G098400, Glyma.11G178400, Glyma.03G209600, Glyma.11G110500, Glyma.13G152300, Glyma.10G294100, Glyma.14G147800, Glyma.08G032800, Glyma.20G054400,
Glyma.06G145100, Glyma.10G038300, Glyma.08G043100, Glyma.15G114600, Glyma.01G220900, Glyma.12G064700, Glyma.10G086000, Glyma.06G052000, Glyma.12G081800, Glyma.07G129200, Glyma.10G023800, Glyma.08G258600, Glyma.15G115400, Glyma.13G119200, Glyma.14G194100, Glyma.01G142400, Glyma.06G138800, Glyma.07G040000, Glyma.08G078000, Glyma.01G176600, Glyma.09G251000, Glyma.06G218600, Glyma.20G229000, Glyma.06G020800, Glyma.04G199700,
Glyma.15G098800, Glyma.01G006000, Glyma.18G201000, Glyma.07G088900, Glyma.13G051700, Glyma.16G072500, Glyma.03G233500, Glyma.05G159400, Glyma.13G052000, Glyma.20G103600, Glyma.15G055100, Glyma.20G136000, Glyma.19G142400, Glyma.05G168500, Glyma.06G178700, Glyma.03G253400, Glyma.01G197100, Glyma.09G040600, Glyma.07G092500, Glyma.09G120100, Glyma.18G009800, Glyma.09G178300, Glyma.08G156700, Glyma.11G166500, Glyma.06G149400,
Glyma.04G032600, Glyma.19G076100, Glyma.11G200400, Glyma.13G314900, Glyma.04G217500, Glyma.15G061100, Glyma.05G238200, Glyma.10G054000, Glyma.01G173500, Glyma.10G052800, Glyma.14G170600, Glyma.08G175500, Glyma.02G290600, Glyma.14G188200, Glyma.05G201100, Glyma.16G176600, Glyma.11G009600, Glyma.13G088700, Glyma.13G277500, Glyma.01G001900, Glyma.01G138300, Glyma.10G184800, Glyma.07G217300, Glyma.08G086300, Glyma.16G105000,
Glyma.09G250500, Glyma.11G204000, Glyma.13G241700, Glyma.18G267200, Glyma.14G175800, Glyma.18G051400, Glyma.18G031300, Glyma.12G080200, Glyma.03G084600, Glyma.20G155100, Glyma.19G097200, Glyma.17G180200, Glyma.09G146000, Glyma.07G104200, Glyma.12G069800, Glyma.08G283900, Glyma.01G080800, Glyma.13G273900, Glyma.07G082200, Glyma.10G074300, Glyma.03G145400, Glyma.19G096700, Glyma.18G106200, Glyma.07G144900, Glyma.04G203600,
Glyma.15G017100, Glyma.06G197100, Glyma.20G066900, Glyma.17G042300, Glyma.18G262600, Glyma.12G045200, Glyma.13G010300, Glyma.09G051900, Glyma.01G229000, Glyma.18G037400, Glyma.03G148100, Glyma.20G204100, Glyma.03G051900, Glyma.11G224300, Glyma.18G117800, Glyma.11G087400, Glyma.13G303300, Glyma.09G202600, Glyma.15G192800, Glyma.09G180800, Glyma.09G183700, Glyma.01G019100, Glyma.18G213500, Glyma.11G244400, Glyma.15G070400,
Glyma.02G031300, Glyma.20G118300, Glyma.09G009300, Glyma.18G166800, Glyma.01G172000, Glyma.02G161600, Glyma.06G101000, Glyma.09G016300, Glyma.17G176000, Glyma.10G292200, Glyma.10G035400, Glyma.10G265700, Glyma.16G220800, Glyma.11G023400, Glyma.02G275300, Glyma.12G192500, Glyma.19G088300, Glyma.16G142300, Glyma.17G101900, Glyma.12G077800, Glyma.09G176400, Glyma.03G259800, Glyma.19G054900, Glyma.U008400, Glyma.18G146300,
Glyma.04G236300, Glyma.01G056600, Glyma.19G049500, Glyma.17G114600, Glyma.17G215500, Glyma.09G151500, Glyma.15G250800, Glyma.17G115500, Glyma.11G128900, Glyma.19G105700, Glyma.08G303000, Glyma.04G220000, Glyma.19G181800, Glyma.07G195200, Glyma.08G239800, Glyma.08G184200, Glyma.03G225100, Glyma.12G093900, Glyma.10G143200, Glyma.08G217900, Glyma.13G141800, Glyma.13G211300, Glyma.01G023700, Glyma.11G015200, Glyma.03G067000,
Glyma.12G203100, Glyma.06G114400, Glyma.18G204700, Glyma.11G058700, Glyma.U018900, Glyma.11G081900, Glyma.07G164500, Glyma.08G024700, Glyma.01G003800, Glyma.14G013700, Glyma.10G243400, Glyma.18G237200, Glyma.10G237600, Glyma.02G119600, Glyma.02G139300, Glyma.18G031400, Glyma.08G111300, Glyma.15G111300, Glyma.02G065700, Glyma.04G208900, Glyma.02G223600, Glyma.09G150200, Glyma.17G038700, Glyma.13G228800, Glyma.03G220200,
Glyma.20G105300, Glyma.09G155300, Glyma.13G228100, Glyma.18G051100, Glyma.04G109100, Glyma.15G083600, Glyma.18G030100, Glyma.11G119100, Glyma.04G114300, Glyma.04G033100, Glyma.16G050700, Glyma.13G165900, Glyma.08G028300, Glyma.20G002000, Glyma.16G030300, Glyma.14G069700, Glyma.09G062800, Glyma.05G224900, Glyma.08G188700, Glyma.02G150100, Glyma.20G219300, Glyma.04G241800, Glyma.02G274500, Glyma.13G345500, Glyma.05G204700,
Glyma.08G005200, Glyma.08G336200, Glyma.05G219700, Glyma.08G018500
